One subsystem of AGORA2 Clostridium pasteurianum BC1, a genome-scale metabolic model of Clostridium pasteurianum BC1, version 2.01: 8 reactions and 14 genes.

reaction | equation | compartment | EC | gene rule | PMID
Alanine glyoxylate aminotransferase (irreversible) | L-alanine + glyoxylate => Glycine + Pyruvate | cytosol | 2.6.1.44 | unknown gene and (CLOPA_RS00645 or CLOPA_RS00120) | -
Alanine Racemase | L-alanine <=> D-alanine | cytosol | 5.1.1.1 | CLOPA_RS17045 | -
D-alanine--D-alanine ligase (EC 6.3.2.4) | 2 D-alanine + ATP => ADP + D-Alanyl-D-alanine + H+ + phosphate | cytosol | 6.3.2.4 | - | -
L-Asparagine Amidohydrolase / Cyanoamino Acid Metabolism / Nitrogen Metabolism Ec:3.5.1.1 Ec:3.5.1.38 | L-asparagine + H2O => L-aspartate + Ammonium | cytosol | 3.5.1.38 | CLOPA_RS09265 | -
Argininosuccinate Synthase | L-aspartate + ATP + L-citrulline => AMP + N(omega)-(L-Arginino)succinate + H+ + Diphosphate | cytosol | 6.3.4.5 | CLOPA_RS16165 | -
Argininosuccinate Lyase | N(omega)-(L-Arginino)succinate <=> L-arginine + Fumarate | cytosol | 4.3.2.1 | CLOPA_RS16160 | -
L-aspartase | L-aspartate => Fumarate + Ammonium | cytosol | 4.3.1.1 | CLOPA_RS11285 | -
Aspartate Transaminase | 2-Oxoglutarate + L-aspartate <=> L-glutamate + Oxaloacetate | cytosol | 2.6.1.1 | CLOPA_RS04325 or CLOPA_RS19910 or CLOPA_RS11525 or CLOPA_RS17290 or CLOPA_RS19270 or CLOPA_RS12320 or CLOPA_RS22560 | -

Genes: CLOPA_RS00645, CLOPA_RS00120, CLOPA_RS17045, CLOPA_RS16160, CLOPA_RS16165, CLOPA_RS11285, CLOPA_RS04325, CLOPA_RS19910, CLOPA_RS11525, CLOPA_RS17290, CLOPA_RS19270, CLOPA_RS12320, CLOPA_RS22560, CLOPA_RS09265

Subsystem: Alanine and aspartate metabolism